Fatty acid biosynthesis - Acinetobacter seifertii
KEGG pathway asei00061
Organism: Acinetobacter seifertii (Prokaryotes > Bacteria > other Gammaproteobacteria > Acinetobacter)
Derived from the reference map by orthology, which does not show that the pathway is active here.
Class: Metabolism > Lipid metabolism

## Fatty acid biosynthesis, elongation (module M00083, complete in this genome)
1) Acetyl-[acyl-carrier protein] + Malonyl-[acyl-carrier protein] => Acetoacetyl-[acp]. Acetyl-[acyl-carrier protein] + Malonyl-[acyl-carrier protein] <=> Acetoacetyl-[acp] + CO2 + Acyl-carrier protein (R04355, EC 2.3.1.41). Catalysed by 3-oxoacyl-[acyl-carrier-protein] synthase I: I8T81_14715, I8T81_18315.
2) Acetoacetyl-[acp] <=> (3R)-3-Hydroxybutanoyl-[acyl-carrier protein]. (3R)-3-Hydroxybutanoyl-[acyl-carrier protein] + NADP+ <=> Acetoacetyl-[acp] + NADPH + H+ (R04533, EC 1.1.1.100). Catalysed by 3-oxoacyl-[acyl-carrier protein] reductase: I8T81_07490, I8T81_08465, I8T81_08475, I8T81_08720, I8T81_11485, I8T81_12410, I8T81_12570, fabG (I8T81_14930).
3) (3R)-3-Hydroxybutanoyl-[acyl-carrier protein] <=> But-2-enoyl-[acyl-carrier protein]. (3R)-3-Hydroxybutanoyl-[acyl-carrier protein] <=> But-2-enoyl-[acyl-carrier protein] + H2O (R04428, EC 4.2.1.59). Catalysed by 3-hydroxyacyl-[acyl-carrier-protein] dehydratase: fabZ (I8T81_07880).
4) But-2-enoyl-[acyl-carrier protein] <=> Butyryl-[acp]. Butyryl-[acp] + NAD+ <=> But-2-enoyl-[acyl-carrier protein] + NADH + H+ (R04429, EC 1.3.1.9). Catalysed by enoyl-[acyl-carrier protein] reductase I: I8T81_16155. Alternatively: Butyryl-[acp] + NADP+ <=> But-2-enoyl-[acyl-carrier protein] + NADPH + H+ (R04430, EC 1.3.1.10). Catalysed by enoyl-[acyl-carrier protein] reductase I: I8T81_16155.
5) Butyryl-[acp] + Malonyl-[acyl-carrier protein] => 3-Oxohexanoyl-[acp]. Butyryl-[acp] + Malonyl-[acyl-carrier protein] <=> 3-Oxohexanoyl-[acp] + CO2 + Acyl-carrier protein (R04952, EC 2.3.1.41). Catalysed by 3-oxoacyl-[acyl-carrier-protein] synthase I: I8T81_14715, I8T81_18315.
6) 3-Oxohexanoyl-[acp] <=> (3R)-3-Hydroxyhexanoyl-[acyl-carrier protein]. (3R)-3-Hydroxyhexanoyl-[acyl-carrier protein] + NADP+ <=> 3-Oxohexanoyl-[acp] + NADPH + H+ (R04953, EC 1.1.1.100). Catalysed by 3-oxoacyl-[acyl-carrier protein] reductase: I8T81_07490, I8T81_08465, I8T81_08475, I8T81_08720, I8T81_11485, I8T81_12410, I8T81_12570, fabG.
7) (3R)-3-Hydroxyhexanoyl-[acyl-carrier protein] <=> trans-Hex-2-enoyl-[acp]. (3R)-3-Hydroxyhexanoyl-[acyl-carrier protein] <=> trans-Hex-2-enoyl-[acp] + H2O (R04954, EC 4.2.1.59). Catalysed by 3-hydroxyacyl-[acyl-carrier-protein] dehydratase: fabZ.
8) trans-Hex-2-enoyl-[acp] <=> Hexanoyl-[acp]. Hexanoyl-[acp] + NAD+ <=> trans-Hex-2-enoyl-[acp] + NADH + H+ (R04955, EC 1.3.1.9). Catalysed by enoyl-[acyl-carrier protein] reductase I: I8T81_16155. Alternatively: Hexanoyl-[acp] + NADP+ <=> trans-Hex-2-enoyl-[acp] + NADPH + H+ (R04956, EC 1.3.1.10). Catalysed by enoyl-[acyl-carrier protein] reductase I: I8T81_16155.
9) Hexanoyl-[acp] + Malonyl-[acyl-carrier protein] => 3-Oxooctanoyl-[acp]. Hexanoyl-[acp] + Malonyl-[acyl-carrier protein] <=> 3-Oxooctanoyl-[acp] + CO2 + Acyl-carrier protein (R04957, EC 2.3.1.41). Catalysed by 3-oxoacyl-[acyl-carrier-protein] synthase I: I8T81_14715, I8T81_18315.
10) 3-Oxooctanoyl-[acp] <=> (3R)-3-Hydroxyoctanoyl-[acyl-carrier protein]. (3R)-3-Hydroxyoctanoyl-[acyl-carrier protein] + NADP+ <=> 3-Oxooctanoyl-[acp] + NADPH + H+ (R04536, EC 1.1.1.100). Catalysed by 3-oxoacyl-[acyl-carrier protein] reductase: I8T81_07490, I8T81_08465, I8T81_08475, I8T81_08720, I8T81_11485, I8T81_12410, I8T81_12570, fabG.
11) (3R)-3-Hydroxyoctanoyl-[acyl-carrier protein] <=> trans-Oct-2-enoyl-[acp]. (3R)-3-Hydroxyoctanoyl-[acyl-carrier protein] <=> trans-Oct-2-enoyl-[acp] + H2O (R04537, EC 4.2.1.59). Catalysed by 3-hydroxyacyl-[acyl-carrier-protein] dehydratase: fabZ.
12) trans-Oct-2-enoyl-[acp] <=> Octanoyl-[acp]. Octanoyl-[acp] + NAD+ <=> trans-Oct-2-enoyl-[acp] + NADH + H+ (R04958, EC 1.3.1.9). Catalysed by enoyl-[acyl-carrier protein] reductase I: I8T81_16155. Alternatively: Octanoyl-[acp] + NADP+ <=> trans-Oct-2-enoyl-[acp] + NADPH + H+ (R04959, EC 1.3.1.10). Catalysed by enoyl-[acyl-carrier protein] reductase I: I8T81_16155.
13) Octanoyl-[acp] + Malonyl-[acyl-carrier protein] => 3-Oxodecanoyl-[acp]. Octanoyl-[acp] + Malonyl-[acyl-carrier protein] <=> 3-Oxodecanoyl-[acp] + CO2 + Acyl-carrier protein (R04960, EC 2.3.1.41). Catalysed by 3-oxoacyl-[acyl-carrier-protein] synthase I: I8T81_14715, I8T81_18315.
14) 3-Oxodecanoyl-[acp] <=> (3R)-3-Hydroxydecanoyl-[acyl-carrier protein]. (3R)-3-Hydroxydecanoyl-[acyl-carrier protein] + NADP+ <=> 3-Oxodecanoyl-[acp] + NADPH (R04534, EC 1.1.1.100). Catalysed by 3-oxoacyl-[acyl-carrier protein] reductase: I8T81_07490, I8T81_08465, I8T81_08475, I8T81_08720, I8T81_11485, I8T81_12410, I8T81_12570, fabG.
15) (3R)-3-Hydroxydecanoyl-[acyl-carrier protein] <=> trans-Dec-2-enoyl-[acp]. (3R)-3-Hydroxydecanoyl-[acyl-carrier protein] <=> trans-Dec-2-enoyl-[acp] + H2O (R04535, EC 4.2.1.59). Catalysed by 3-hydroxyacyl-[acyl-carrier-protein] dehydratase: fabZ.
16) trans-Dec-2-enoyl-[acp] <=> Decanoyl-[acp]. Decanoyl-[acp] + NAD+ <=> trans-Dec-2-enoyl-[acp] + NADH + H+ (R04961, EC 1.3.1.9). Catalysed by enoyl-[acyl-carrier protein] reductase I: I8T81_16155. Alternatively: Decanoyl-[acp] + NADP+ <=> trans-Dec-2-enoyl-[acp] + NADPH + H+ (R04962, EC 1.3.1.10). Catalysed by enoyl-[acyl-carrier protein] reductase I: I8T81_16155.
17) Decanoyl-[acp] + Malonyl-[acyl-carrier protein] => 3-Oxododecanoyl-[acp]. Decanoyl-[acp] + Malonyl-[acyl-carrier protein] <=> 3-Oxododecanoyl-[acp] + CO2 + Acyl-carrier protein (R04963, EC 2.3.1.41). Catalysed by 3-oxoacyl-[acyl-carrier-protein] synthase I: I8T81_14715, I8T81_18315.
18) 3-Oxododecanoyl-[acp] <=> (3R)-3-Hydroxydodecanoyl-[acyl-carrier protein]. (3R)-3-Hydroxydodecanoyl-[acyl-carrier protein] + NADP+ <=> 3-Oxododecanoyl-[acp] + NADPH + H+ (R04964, EC 1.1.1.100). Catalysed by 3-oxoacyl-[acyl-carrier protein] reductase: I8T81_07490, I8T81_08465, I8T81_08475, I8T81_08720, I8T81_11485, I8T81_12410, I8T81_12570, fabG.
19) (3R)-3-Hydroxydodecanoyl-[acyl-carrier protein] <=> trans-Dodec-2-enoyl-[acp]. (3R)-3-Hydroxydodecanoyl-[acyl-carrier protein] <=> trans-Dodec-2-enoyl-[acp] + H2O (R04965, EC 4.2.1.59). Catalysed by 3-hydroxyacyl-[acyl-carrier-protein] dehydratase: fabZ.
20) trans-Dodec-2-enoyl-[acp] <=> Dodecanoyl-[acyl-carrier protein]. Dodecanoyl-[acyl-carrier protein] + NAD+ <=> trans-Dodec-2-enoyl-[acp] + NADH + H+ (R04724, EC 1.3.1.9). Catalysed by enoyl-[acyl-carrier protein] reductase I: I8T81_16155. Alternatively: Dodecanoyl-[acyl-carrier protein] + NADP+ <=> trans-Dodec-2-enoyl-[acp] + NADPH + H+ (R04725, EC 1.3.1.10). Catalysed by enoyl-[acyl-carrier protein] reductase I: I8T81_16155.
21) Dodecanoyl-[acyl-carrier protein] + Malonyl-[acyl-carrier protein] => 3-Oxotetradecanoyl-[acp]. Dodecanoyl-[acyl-carrier protein] + Malonyl-[acyl-carrier protein] <=> 3-Oxotetradecanoyl-[acp] + CO2 + Acyl-carrier protein (R04726, EC 2.3.1.41). Catalysed by 3-oxoacyl-[acyl-carrier-protein] synthase I: I8T81_14715, I8T81_18315.
22) 3-Oxotetradecanoyl-[acp] <=> (3R)-3-Hydroxytetradecanoyl-[acyl-carrier protein]. (3R)-3-Hydroxytetradecanoyl-[acyl-carrier protein] + NADP+ <=> 3-Oxotetradecanoyl-[acp] + NADPH + H+ (R04566, EC 1.1.1.100). Catalysed by 3-oxoacyl-[acyl-carrier protein] reductase: I8T81_07490, I8T81_08465, I8T81_08475, I8T81_08720, I8T81_11485, I8T81_12410, I8T81_12570, fabG.
23) (3R)-3-Hydroxytetradecanoyl-[acyl-carrier protein] <=> trans-Tetradec-2-enoyl-[acp]. (3R)-3-Hydroxytetradecanoyl-[acyl-carrier protein] <=> trans-Tetradec-2-enoyl-[acp] + H2O (R04568, EC 4.2.1.59). Catalysed by 3-hydroxyacyl-[acyl-carrier-protein] dehydratase: fabZ.
24) trans-Tetradec-2-enoyl-[acp] <=> Tetradecanoyl-[acp]. Tetradecanoyl-[acp] + NAD+ <=> trans-Tetradec-2-enoyl-[acp] + NADH + H+ (R04966, EC 1.3.1.9). Catalysed by enoyl-[acyl-carrier protein] reductase I: I8T81_16155. Alternatively: Tetradecanoyl-[acp] + NADP+ <=> trans-Tetradec-2-enoyl-[acp] + NADPH + H+ (R04967, EC 1.3.1.10). Catalysed by enoyl-[acyl-carrier protein] reductase I: I8T81_16155.
25) Tetradecanoyl-[acp] + Malonyl-[acyl-carrier protein] => 3-Oxohexadecanoyl-[acp]. Tetradecanoyl-[acp] + Malonyl-[acyl-carrier protein] <=> 3-Oxohexadecanoyl-[acp] + CO2 + Acyl-carrier protein (R04968, EC 2.3.1.41). Catalysed by 3-oxoacyl-[acyl-carrier-protein] synthase I: I8T81_14715, I8T81_18315.
26) 3-Oxohexadecanoyl-[acp] <=> (3R)-3-Hydroxypalmitoyl-[acyl-carrier protein]. (3R)-3-Hydroxypalmitoyl-[acyl-carrier protein] + NADP+ <=> 3-Oxohexadecanoyl-[acp] + NADPH + H+ (R04543, EC 1.1.1.100). Catalysed by 3-oxoacyl-[acyl-carrier protein] reductase: I8T81_07490, I8T81_08465, I8T81_08475, I8T81_08720, I8T81_11485, I8T81_12410, I8T81_12570, fabG.
27) (3R)-3-Hydroxypalmitoyl-[acyl-carrier protein] <=> trans-Hexadec-2-enoyl-[acp]. (3R)-3-Hydroxypalmitoyl-[acyl-carrier protein] <=> trans-Hexadec-2-enoyl-[acp] + H2O (R04544, EC 4.2.1.59). Catalysed by 3-hydroxyacyl-[acyl-carrier-protein] dehydratase: fabZ.
28) trans-Hexadec-2-enoyl-[acp] <=> Hexadecanoyl-[acp]. Hexadecanoyl-[acp] + NAD+ <=> trans-Hexadec-2-enoyl-[acp] + NADH + H+ (R04969, EC 1.3.1.9). Catalysed by enoyl-[acyl-carrier protein] reductase I: I8T81_16155. Alternatively: Hexadecanoyl-[acp] + NADP+ <=> trans-Hexadec-2-enoyl-[acp] + NADPH + H+ (R04970, EC 1.3.1.10). Catalysed by enoyl-[acyl-carrier protein] reductase I: I8T81_16155.

## Fatty acid biosynthesis, initiation (module M00082, complete in this genome)
1) Acetyl-CoA <=> Malonyl-CoA. ATP + Acetyl-CoA + HCO3- <=> ADP + Orthophosphate + Malonyl-CoA (R00742, EC 6.4.1.2). Catalysed by acetyl-CoA carboxylase, biotin carboxylase subunit: accC (I8T81_07645); acetyl-CoA carboxylase carboxyl transferase subunit alpha: I8T81_15795; acetyl-CoA carboxylase carboxyl transferase subunit beta: I8T81_03165; acetyl-CoA carboxylase biotin carboxyl carrier protein: accB (I8T81_07650); acetyl-CoA/propionyl-CoA/long-chain acyl-CoA carboxylase, biotin carboxylase, biotin carboxyl carrier protein: I8T81_12350.
2) Malonyl-CoA => Malonyl-[acyl-carrier protein]. Malonyl-CoA + Acyl-carrier protein <=> CoA + Malonyl-[acyl-carrier protein] (R01626, EC 2.3.1.39). Catalysed by [acyl-carrier-protein] S-malonyltransferase: fabD (I8T81_14935).
3) From the substrate of step 1: Acetyl-CoA => Acetyl-[acyl-carrier protein]. Reaction R01624. No gene is listed for this step.
4) Acetyl-[acyl-carrier protein] + Malonyl-[acyl-carrier protein] => Acetoacetyl-[acp]. Reaction R04355 (I8T81_14715, I8T81_18315), as in step 1 of module M00083.
  Alternative to steps 3-4: Acetyl-CoA + Malonyl-[acyl-carrier protein] => Acetoacetyl-[acp]. Acetyl-CoA + Malonyl-[acyl-carrier protein] <=> Acetoacetyl-[acp] + CoA + CO2 (R10707, EC 2.3.1.180). Catalysed by 3-oxoacyl-[acyl-carrier-protein] synthase III: I8T81_04305.

## Further reactions
  Hexadecanoic acid => Palmitoyl-CoA. ATP + Hexadecanoic acid + CoA <=> AMP + Palmitoyl-CoA + Diphosphate (R01280, EC 6.2.1.3). Catalysed by long-chain-fatty-acid---CoA ligase: I8T81_17690.
  Acyl-[acyl-carrier protein] + Malonyl-[acyl-carrier protein] => 3-Oxoacyl-[acyl-carrier protein]. Acyl-[acyl-carrier protein] + Malonyl-[acyl-carrier protein] <=> 3-Oxoacyl-[acyl-carrier protein] + CO2 + Acyl-carrier protein (R02768, EC 2.3.1.41). Catalysed by 3-oxoacyl-[acyl-carrier-protein] synthase I: I8T81_14715, I8T81_18315.
  3-Oxoacyl-[acyl-carrier protein] <=> (3R)-3-Hydroxyacyl-[acyl-carrier protein]. (3R)-3-Hydroxyacyl-[acyl-carrier protein] + NADP+ <=> 3-Oxoacyl-[acyl-carrier protein] + NADPH + H+ (R02767, EC 1.1.1.100). Catalysed by 3-oxoacyl-[acyl-carrier protein] reductase: I8T81_07490, I8T81_08465, I8T81_08475, I8T81_08720, I8T81_11485, I8T81_12410, I8T81_12570, fabG.
  (3R)-3-Hydroxyacyl-[acyl-carrier protein] <=> trans-2,3-Dehydroacyl-[acyl-carrier protein]. (3R)-3-Hydroxyacyl-[acyl-carrier protein] <=> trans-2,3-Dehydroacyl-[acyl-carrier protein] + H2O (R10208, EC 4.2.1.59). Catalysed by 3-hydroxyacyl-[acyl-carrier-protein] dehydratase: fabZ.
  trans-2,3-Dehydroacyl-[acyl-carrier protein] <=> Acyl-[acyl-carrier protein]. Acyl-[acyl-carrier protein] + NAD+ <=> trans-2,3-Dehydroacyl-[acyl-carrier protein] + NADH + H+ (R01403, EC 1.3.1.9). Catalysed by enoyl-[acyl-carrier protein] reductase I: I8T81_16155.
  trans-2,3-Dehydroacyl-[acyl-carrier protein] <=> Acyl-[acyl-carrier protein]. Acyl-[acyl-carrier protein] + NADP+ <=> trans-2,3-Dehydroacyl-[acyl-carrier protein] + NADPH + H+ (R01404, EC 1.3.1.10). Catalysed by enoyl-[acyl-carrier protein] reductase I: I8T81_16155.
  Hexadecanoyl-[acp] + Malonyl-[acyl-carrier protein] => 3-Oxostearoyl-[acp]. Hexadecanoyl-[acp] + Malonyl-[acyl-carrier protein] <=> 3-Oxostearoyl-[acp] + Acyl-carrier protein + CO2 (R07762, EC 2.3.1.41). Catalysed by 3-oxoacyl-[acyl-carrier-protein] synthase I: I8T81_14715, I8T81_18315.
  3-Oxostearoyl-[acp] <=> (3R)-3-Hydroxyoctadecanoyl-[acyl-carrier protein]. 3-Oxostearoyl-[acp] + NADPH + H+ <=> (3R)-3-Hydroxyoctadecanoyl-[acyl-carrier protein] + NADP+ (R07763, EC 1.1.1.100). Catalysed by 3-oxoacyl-[acyl-carrier protein] reductase: I8T81_07490, I8T81_08465, I8T81_08475, I8T81_08720, I8T81_11485, I8T81_12410, I8T81_12570, fabG.
  (3R)-3-Hydroxyoctadecanoyl-[acyl-carrier protein] <=> (2E)-Octadecenoyl-[acp]. (3R)-3-Hydroxyoctadecanoyl-[acyl-carrier protein] <=> (2E)-Octadecenoyl-[acp] + H2O (R07764, EC 2.3.1.-, 4.2.1.-). Catalysed by 3-hydroxyacyl-[acyl-carrier-protein] dehydratase: fabZ.
  (2E)-Octadecenoyl-[acp] <=> Octadecanoyl-[acyl-carrier protein]. (2E)-Octadecenoyl-[acp] + NADH + H+ <=> Octadecanoyl-[acyl-carrier protein] + NAD+ (R07765, EC 1.3.1.9). Catalysed by enoyl-[acyl-carrier protein] reductase I: I8T81_16155.
  Long-chain fatty acid => Long-chain acyl-CoA. ATP + Long-chain fatty acid + CoA <=> AMP + Diphosphate + Long-chain acyl-CoA (R00390, EC 6.2.1.3). Catalysed by long-chain-fatty-acid---CoA ligase: I8T81_17690.

## Other genes on the map
  acpP (I8T81_14925): acyl carrier protein [K02078]

## Modules complete in this genome
  beta-Oxidation, acyl-CoA synthesis (M00086)
  Fatty acid biosynthesis, initiation (M00082)
  Fatty acid biosynthesis, elongation (M00083)
